EMBL GEMs Occidentia massiliensis Os18: Tyrosine, Tryptophan, and Phenylalanine Metabolism
Organism: Occidentia massiliensis Os18
6 reactions and 2 genes.
The model file names no subsystems; reactions are grouped by the subsystem or pathway that their identifiers have in BiGG, VMH, KEGG or MetaCyc, so a group may be only a fragment of its pathway.

- Chorismate → Prephenate in the cytosol. Chorismate mutase (EC 5.4.99.5), no gene assigned.
- NAD+ + Prephenate → 3-(4-Hydroxyphenyl)pyruvate + CO2 + NADH in the cytosol. Prephenate dehydrogenase (EC 1.3.1.12), no gene assigned.
- 2-Oxoglutarate + L-Tyrosine ⇌ 3-(4-Hydroxyphenyl)pyruvate + L-Glutamate in the cytosol. Tyrosine transaminase (EC 2.6.1.1, 2.6.1.5, 2.6.1.57), encoded by WP_019231096.1.
- 2-Oxoglutarate + L-Phenylalanine ⇌ L-Glutamate + Phenylpyruvate in the cytosol. Phenylalanine transaminase (EC 2.6.1.9), encoded by WP_019231096.1 or WP_019231250.1.
- H+ + Prephenate → CO2 + H2O + Phenylpyruvate in the cytosol. Prephenate dehydratase (EC 4.2.1.91), no gene assigned.
- H+ + Indolepyruvate ⇌ CO2 + Indole 3 acetaldehyde in the cytosol. Indole 3 pyruvate decarboxylase (EC 4.1.1.74), no gene assigned.

Genes: WP_019231096.1, WP_019231250.1